Lipopolysaccharide Biosynthesis / Recycling in Oceanibaculum indicum P24
Subsystem of EMBL GEMs Oceanibaculum indicum P24, a genome-scale metabolic model of Oceanibaculum indicum P24. It holds 49 reactions and 20 genes.
The model file names no subsystems; reactions are grouped by the subsystem or pathway that their identifiers have in BiGG, VMH, KEGG or MetaCyc, so a group may be only a fragment of its pathway.

1. 3-deoxy -D-manno-octulosonic -acid 8-phosphate synthase, EC 2.5.1.55
   D-Arabinose 5-phosphate + H2O + Phosphoenolpyruvate => 3-Deoxy-D-manno-octulosonate 8-phosphate + Phosphate  (cytosol)
   Genes: WP_008943593.1

2. 3-deoxy-manno-octulosonate-8-phosphatase, EC 3.1.3.45
   H2O + 3-Deoxy-D-manno-octulosonate 8-phosphate => 3-Deoxy-D-manno-2-octulosonate + Phosphate  (cytosol)

3. 3-deoxy-manno-octulosonate cytidylyltransferase, EC 2.7.7.38
   CTP + 3-Deoxy-D-manno-2-octulosonate => CMP-3-deoxy-D-manno-octulosonate + Diphosphate  (cytosol)
   Genes: WP_051013062.1

4. 3-deoxy-D-manno-octulosonic acid transferase, EC 2.4.99.12
   CMP-3-deoxy-D-manno-octulosonate + 2,3,2'3'-Tetrakis(beta-hydroxymyristoyl)-D-glucosaminyl-1,6-beta-D-glucosamine 1,4'-bisphosphate => CMP + H+ + KDO-lipid IV(A)  (cytosol)
   Genes: WP_008945997.1

5. 3-deoxy-D-manno-octulosonic acid transferase, EC 2.4.99.13
   CMP-3-deoxy-D-manno-octulosonate + KDO-lipid IV(A) => CMP + H+ + KDO(2)-lipid IV(A)  (cytosol)
   Genes: WP_008945997.1

6. Endotoxin Synthesis (lauroyl transferase), EC 2.3.1.241
   Dodecanoyl-ACP (n-C12:0ACP) + KDO(2)-lipid IV(A) => Acyl carrier protein + KDO(2)-lipid IV(A) with laurate  (cytosol)
   Genes: WP_008945995.1

7. UDP-N-acetylglucosamine acyltransferase, EC 2.3.1.129
   (R)-3-Hydroxytetradecanoyl-[acyl-carrier protein] + UDP-N-acetyl-D-glucosamine <=> Acyl carrier protein + UDP-3-O-(3-hydroxytetradecanoyl)-N-acetylglucosamine  (cytosol)
   Genes: WP_008944707.1 or (WP_008943443.1 and WP_008944707.1)

8. UDP-2-N-acetylglucose-2,3-diamine acyltransferase
   (R)-3-Hydroxytetradecanoyl-[acyl-carrier protein] + UDP-2-N-acetylglucose-2,3-diamine <=> Acyl carrier protein + H+ + UDP-3-N-(3-hydroxytetradecanoyl)-2-N-acetylglucosediamine  (cytosol)
   Genes: WP_008944707.1

9. UDP-3-N-2-N-acetylglucosediamine deacetylase
   H2O + UDP-3-N-(3-hydroxytetradecanoyl)-2-N-acetylglucosediamine => Acetate + UDP-3-N-(3-hydroxytetradecanoyl)-glucose-2,3-diamine  (cytosol)

10. UDP-3-N-(3-hydroxymyristoyl)glucosediamine 2-N-acyltransferase
   (R)-3-Hydroxytetradecanoyl-[acyl-carrier protein] + UDP-3-N-(3-hydroxytetradecanoyl)-glucose-2,3-diamine => Acyl carrier protein + H+ + UDP-2,3-bis(3-hydroxytetradecanoyl)glucosediamine  (cytosol)
   Genes: WP_008944709.1

11. Lipid A disaccaride synthase (glucosediaminyl)
   2,3-Bis(3-hydroxytetradecanoyl)-beta-D-glucosediamine 1-phosphate + UDP-2,3-bis(3-hydroxytetradecanoyl)glucosediamine => H+ + UDP + Lipid A Disaccharide (glucosediaminyl)  (cytosol)
   Genes: WP_008944705.1

12. Tetraacyldisaccharide 4'kinase (glucosediaminyl)
   ATP + Lipid A Disaccharide (glucosediaminyl) => ADP + H+ + 2,3,2'3'-Tetrakis(beta-hydroxymyristoyl)-D-glucosaminyl-1,6-beta-D-glucosediaminyl 1,4'-bisphosphate  (cytosol)
   Genes: WP_008945996.1

13. 3-deoxy-D-manno-octulosonic acid transferase (glucosediaminyl)
   CMP-3-deoxy-D-manno-octulosonate + 2,3,2'3'-Tetrakis(beta-hydroxymyristoyl)-D-glucosaminyl-1,6-beta-D-glucosediaminyl 1,4'-bisphosphate => CMP + H+ + KDO-lipid IV(A) (glucosediaminyl)  (cytosol)

14. 3-deoxy-D-manno-octulosonic acid transferase (glucosediaminyl)
   CMP-3-deoxy-D-manno-octulosonate + KDO-lipid IV(A) (glucosediaminyl) => CMP + H+ + KDO(2)-lipid IV(A) (glucosediaminyl)  (cytosol)

15. Endotoxin Synthesis (lauroyl transferase) (glucosediaminyl)
   Dodecanoyl-ACP (n-C12:0ACP) + KDO(2)-lipid IV(A) (glucosediaminyl) => Acyl carrier protein + KDO(2)-lipid IV(A) with laurate (glucosediaminyl)  (cytosol)
   Genes: WP_008945995.1

16. Endotoxin Synthesis (myristoyl transferase) (glucosediaminyl)
   Myristoyl-ACP (n-C14:0ACP) + KDO(2)-lipid IV(A) with laurate (glucosediaminyl) => Acyl carrier protein + KDO(2)-lipid (A) (glucosediaminyl)  (cytosol)

17. Heptosyltransferase I (LPS core synthesis) (glucosediaminyl)
   ADP-L-glycero-D-manno-heptose + KDO(2)-lipid (A) (glucosediaminyl) => ADP + H+ + Heptosyl-kdo2-lipidA (glucosediaminyl)  (cytosol)

18. Heptosyltransferase II (LPS core synthesis) (glucosediaminyl)
   ADP-L-glycero-D-manno-heptose + Heptosyl-kdo2-lipidA (glucosediaminyl) => ADP + H+ + Heptosyl-heptosyl-kdo2-lipidA (glucosediaminyl)  (cytosol)
   Genes: WP_008943790.1

19. Glucosyltransferase (LPS core synthesis) (glucosediamine) (glucosyl-(1->4Hep1)-heptosyl-(1->3)-heptosyl-(1->5)-kdo2-lipidA)
   UDPglucose + Heptosyl-heptosyl-kdo2-lipidA (glucosediaminyl) => H+ + UDP + Glucosyl-heptosyl-heptosyl-kdo2-lipidA (glucosediamine)  (cytosol)

20. Heptosyltransferase (LPS core synthesis) (glucosediamine) (heptosyl-(1->3Hep2)-glucosyl-(1->4Hep1)-heptosyl-(1->3)-heptosyl-(1->5)-kdo2-lipidA)
   ADP-L-glycero-D-manno-heptose + Glucosyl-heptosyl-heptosyl-kdo2-lipidA (glucosediamine) => ADP + H+ + Heptosyl-glucosyl-heptosyl-heptosyl-kdo2-lipidA (glucosediamine)  (cytosol)

21. Geobacter metallireucens modelified lipid A transport via ABC system (periplasm)
   ATP [cytosol] + H2O [cytosol] + Heptosyl-glucosyl-heptosyl-heptosyl-kdo2-lipidA (glucosediamine) [cytosol] => ADP [cytosol] + H+ [cytosol] + Phosphate [cytosol] + Heptosyl-glucosyl-heptosyl-heptosyl-kdo2-lipidA (glucosediamine) [periplasm]
   Genes: WP_008945999.1

22. 4-amino-4-deoxy-L-arabinotransferase (LPS lipid A modification, periplasmic face of membrane))
   Undecaprenyl phosphate-4-amino-4-deoxy-L-arabinose + Heptosyl-glucosyl-heptosyl-heptosyl-kdo2-lipidA (glucosediamine) => Undecaprenyl phosphate + 4-Amino-4-deoxy-L-arabinose modified core oligosaccharide lipid A (G. metallireducens, variant 2)  (periplasm)

23. G. metallireducens core lipid A transport via ABC system (periplasm to extracellular)
   ATP [cytosol] + H2O [cytosol] + 4-Amino-4-deoxy-L-arabinose modified core oligosaccharide lipid A (G. metallireducens, variant 2) [periplasm] => ADP [cytosol] + H+ [cytosol] + Phosphate [cytosol] + 4-Amino-4-deoxy-L-arabinose modified core oligosaccharide lipid A (G. metallireducens, variant 2) [extracellular space]

24. Undecaprenyl phosphate transport (cytoplasm to periplasm)
   Undecaprenyl phosphate [periplasm] => Undecaprenyl phosphate [cytosol]

25. Galactosyltransferase LPS O antigen biosynthesis
   Undecaprenyl phosphate + UDPgalactose => UMP + Undecaprenyl-diphosphate-galactose  (cytosol)

26. Rhamnosyl transferase LPS O antigen biosynthesis
   DTDP-L-rhamnose + Undecaprenyl-diphosphate-galactose => DTDP + H+ + Undecaprenyl-diphosphate-galactose-rhamnose  (cytosol)

27. Mannosyl transferase LPS O antigen biosynthesis
   GDP-D-mannose + Undecaprenyl-diphosphate-galactose-rhamnose => GDP + H+ + Undecaprenyl-diphosphate-galactose-rhamnose-mannose  (cytosol)

28. Abequosyl transferase LPS O antigen biosynthesis
   Undecaprenyl-diphosphate-galactose-rhamnose-mannose + CDP-abequose => CDP + H+ + Undecaprenyl diphosphate galactose-rhamnose-mannose-abequose  (cytosol)

29. UDP-N-2,N-3-di-(3-hydroxyacyl)glucosediamine pyrophosphatase
   H2O + UDP-2,3-bis(3-hydroxytetradecanoyl)glucosediamine => 2 H+ + UMP + 2,3-Bis(3-hydroxytetradecanoyl)-beta-D-glucosediamine 1-phosphate  (cytosol)
   Genes: WP_008946003.1

30. UDP-3-O-acetylglucosamine deacetylase, EC 3.5.1.108
   H2O + UDP-3-O-(3-hydroxytetradecanoyl)-N-acetylglucosamine => Acetate + UDP-3-O-(3-hydroxytetradecanoyl)-D-glucosamine  (cytosol)
   Genes: WP_083859866.1

31. UDP-3-O-(3-hydroxymyristoyl)glucosamine acyltransferase, EC 2.3.1.191
   (R)-3-Hydroxytetradecanoyl-[acyl-carrier protein] + UDP-3-O-(3-hydroxytetradecanoyl)-D-glucosamine => Acyl carrier protein + H+ + UDP-2,3-bis(3-hydroxytetradecanoyl)glucosamine  (cytosol)
   Genes: WP_008944709.1

32. Lipid A disaccaride synthase, EC 2.4.1.182
   2,3-Bis(3-hydroxytetradecanoyl)-beta-D-glucosaminyl 1-phosphate + UDP-2,3-bis(3-hydroxytetradecanoyl)glucosamine => H+ + Lipid A Disaccharide + UDP  (cytosol)
   Genes: WP_008944705.1

33. Tetraacyldisaccharide 4'kinase, EC 2.7.1.130
   ATP + Lipid A Disaccharide => ADP + H+ + 2,3,2'3'-Tetrakis(beta-hydroxymyristoyl)-D-glucosaminyl-1,6-beta-D-glucosamine 1,4'-bisphosphate  (cytosol)
   Genes: WP_008945996.1

34. UDP-sugar hydrolase, EC 3.6.1.54
   H2O + UDP-2,3-bis(3-hydroxytetradecanoyl)glucosamine => 2 H+ + 2,3-Bis(3-hydroxytetradecanoyl)-beta-D-glucosaminyl 1-phosphate + UMP  (cytosol)
   Genes: WP_008946003.1

35. Endotoxin Synthesis (myristoyl transferase), EC 2.3.1.243
   KDO(2)-lipid IV(A) with laurate + Myristoyl-ACP (n-C14:0ACP) => Acyl carrier protein + KDO(2)-lipid (A)  (cytosol)

36. Lipid A transport via ABC system (periplasm)
   ATP [cytosol] + H2O [cytosol] + KDO(2)-lipid (A) [cytosol] => ADP [cytosol] + H+ [cytosol] + Phosphate [cytosol] + KDO(2)-lipid (A) [periplasm]
   Genes: WP_008945678.1 or WP_008945999.1

37. Phosphoethanolamine transferase (c-C16:1)
   KDO(2)-lipid (A) + Phosphatidylethanolamine (dihexadec-9enoyl, n-C16:1) => 1,2-Diacyl-sn-glycerol (dihexadec-9-enoyl, n-C16:1) + Phosphoethanolamine KDO(2)-lipid (A)  (periplasm)
   Genes: WP_008944640.1

38. Phosphoethanolamine lipid A transport via vector (periplasm to extracellular)
   Phosphoethanolamine KDO(2)-lipid (A) [periplasm] => Phosphoethanolamine KDO(2)-lipid (A) [extracellular space]

39. Phosphoethanolamine transferase (c-C16:1)
   KDO(2)-lipid (A) + Phosphatidylethanolamine (dioctadec-11-enoyl, n-C18:1) => 1,2-Diacyl-sn-glycerol (dioctadec-11-enoyl, n-C18:1) + Phosphoethanolamine KDO(2)-lipid (A)  (periplasm)
   Genes: WP_008944640.1

40. Sedoheptulose 7-phosphate isomerase, EC 5.3.1.28
   Sedoheptulose 7-phosphate => D-Glycero-D-manno-heptose 7-phosphate  (cytosol)
   Genes: WP_008945902.1

41. D-glycero-D-manno-heptose 7-phosphate kinase
   ATP + D-Glycero-D-manno-heptose 7-phosphate => ADP + D-Glycero-D-manno-heptose 1,7-bisphosphate + H+  (cytosol)
   Genes: WP_008945903.1

42. D-glycero-D-manno-heptose 1,7-bisphosphate phosphatase
   D-Glycero-D-manno-heptose 1,7-bisphosphate + H2O => D-Glycero-D-manno-heptose 1-phosphate + Phosphate  (cytosol)

43. D-glycero-D-manno-hepose 1-phosphate adenyltransferase, EC 2.7.7.70
   ATP + D-Glycero-D-manno-heptose 1-phosphate + H+ => ADP-D-glycero-D-manno-heptose + Diphosphate  (cytosol)
   Genes: WP_008945903.1

44. ADP-D-glycero-D-manno-heptose epimerase, EC 5.1.3.20
   ADP-D-glycero-D-manno-heptose => ADP-L-glycero-D-manno-heptose  (cytosol)
   Genes: WP_008944953.1

45. UDP-N-acetylglucosamine 3-dehydrogenase, NAD-dependent
   Nicotinamide adenine dinucleotide + UDP-N-acetyl-D-glucosamine <=> H+ + Nicotinamide adenine dinucleotide - reduced + UDP-2-acetamido-2-deoxy-alpha-D-ribo-hexopyranos-3-ulose  (cytosol)

46. UDP-2-acetamido-2-deoxy-alpha-D-ribo-hexopyranos-3-ulose 3-aminotransferase
   L-Glutamate + UDP-2-acetamido-2-deoxy-alpha-D-ribo-hexopyranos-3-ulose <=> 2-Oxoglutarate + UDP-2-N-acetylglucose-2,3-diamine  (cytosol)
   Genes: WP_008942671.1

47. UDP-4''-ketopentose:UDP-4-amino-4-deoxy-L-arabinose aminotransferase, EC 2.6.1.87
   L-Glutamate + UDP-4-keto-pyranose <=> 2-Oxoglutarate + Uridine 5''-diphospho-{beta}-4-deoxy-4-amino-L-arabinose  (cytosol)
   Genes: WP_083859837.1

48. UDP-glucuronate C-4'' decarboxylase, EC 1.1.1.305
   Nicotinamide adenine dinucleotide + UDP-D-glucuronate => CO2 + Nicotinamide adenine dinucleotide - reduced + UDP-4-keto-pyranose  (cytosol)

49. Transport (cytoplasm to periplasm)
   Undecaprenyl phosphate-4-amino-4-deoxy-L-arabinose [cytosol] => Undecaprenyl phosphate-4-amino-4-deoxy-L-arabinose [periplasm]